One carbon pool by folate - Actinobacteria bacterium
KEGG pathway abai00670
Organism: Actinobacteria bacterium (Prokaryotes > Bacteria > Actinomycetota > unclassified Actinomycetes)
Genes are placed on KEGG's reference pathway by orthology. The organism may not use every step.
Only part of this genome's gene assignments is listed here.
Class: Metabolism > Metabolism of cofactors and vitamins

C1-unit interconversion, prokaryotes (module M00140, partly present):
(1) Tetrahydrofolate <=> 5,10-Methylenetetrahydrofolate. 5,10-Methylenetetrahydrofolate + Glycine + H2O <=> Tetrahydrofolate + L-Serine (R00945, EC 2.1.2.1). Catalysed by glycine hydroxymethyltransferase: IMCC26256_111689.
(2) 5,10-Methylenetetrahydrofolate <=> 5,10-Methenyltetrahydrofolate. 5,10-Methylenetetrahydrofolate + NADP+ <=> 5,10-Methenyltetrahydrofolate + NADPH (R01220, EC 1.5.1.5). Catalysed by methylenetetrahydrofolate dehydrogenase (NADP+) / methenyltetrahydrofolate cyclohydrolase: 5 (IMCC26256_112041).
(3) 5,10-Methenyltetrahydrofolate <=> 10-Formyltetrahydrofolate. 5,10-Methenyltetrahydrofolate + H2O <=> 10-Formyltetrahydrofolate + H+ (R01655, EC 3.5.4.9). Catalysed by methylenetetrahydrofolate dehydrogenase (NADP+) / methenyltetrahydrofolate cyclohydrolase: 5.
(4) 10-Formyltetrahydrofolate <=> Tetrahydrofolate. Reaction R00943.

Methionine degradation (module M00035, partly present):
(1) L-Methionine => S-Adenosyl-L-methionine. Orthophosphate + Diphosphate + S-Adenosyl-L-methionine <=> ATP + L-Methionine + H2O (R00177, EC 2.5.1.6). Catalysed by S-adenosylmethionine synthetase: IMCC26256_111036.
(2) S-Adenosyl-L-methionine => S-Adenosyl-L-homocysteine. S-Adenosyl-L-methionine + DNA cytosine <=> S-Adenosyl-L-homocysteine + 5-Methylcytosine in DNA (R04858, EC 2.1.1.37). Catalysed by DNA (cytosine-5)-methyltransferase 1: IMCC26256_11585.
(3) S-Adenosyl-L-homocysteine => L-Homocysteine. S-Adenosyl-L-homocysteine + H2O <=> Adenosine + L-Homocysteine (R00192, EC 3.13.2.1). Catalysed by adenosylhomocysteinase: IMCC26256_111634.
(4) L-Serine + L-Homocysteine => L-Cystathionine. Reaction R01290.

Further reactions:
- Betaine aldehyde => Betaine. Betaine aldehyde + NAD+ + H2O <=> Betaine + NADH + 2 H+ (R02565, EC 1.2.1.8). Catalysed by betaine-aldehyde dehydrogenase: IMCC26256_112254.
- Betaine aldehyde => Betaine. Betaine aldehyde + NADP+ + H2O <=> Betaine + NADPH + 2 H+ (R02566, EC 1.2.1.8). Catalysed by betaine-aldehyde dehydrogenase: IMCC26256_112254.
- 5-Methyltetrahydrofolate <=> Tetrahydrofolate. 5-Methyltetrahydrofolate + L-Homocysteine <=> Tetrahydrofolate + L-Methionine (R00946, EC 2.1.1.13). Catalysed by 5-methyltetrahydrofolate--homocysteine methyltransferase: IMCC26256_111934.
- Tetrahydrofolate <=> 5,10-Methylenetetrahydrofolate. [Protein]-S8-aminomethyldihydrolipoyllysine + Tetrahydrofolate <=> Dihydrolipoylprotein + 5,10-Methylenetetrahydrofolate + Ammonia (R04125, EC 2.1.2.10). Catalysed by glycine cleavage system T protein (aminomethyltransferase): IMCC26256_111132.
- 5,10-Methylenetetrahydrofolate => 5-Methyltetrahydrofolate. 5-Methyltetrahydrofolate + NAD+ <=> 5,10-Methylenetetrahydrofolate + NADH + H+ (R07168, EC 1.5.1.54). Catalysed by methylenetetrahydrofolate reductase (NADH): IMCC26256_11154.
- 5,10-Methenyltetrahydrofolate => Folinic acid. Folinic acid <=> 5,10-Methenyltetrahydrofolate + H2O (R02300, EC 2.1.2.10). Catalysed by glycine cleavage system T protein (aminomethyltransferase): IMCC26256_111132.
- Folinic acid => 5,10-Methenyltetrahydrofolate. ATP + Folinic acid + H+ <=> ADP + Orthophosphate + 5,10-Methenyltetrahydrofolate (R02301, EC 6.3.3.2). Catalysed by glutamate formiminotransferase / 5-formyltetrahydrofolate cyclo-ligase: IMCC26256_112007.
- 5-Formiminotetrahydrofolate <=> Tetrahydrofolate. 5-Formiminotetrahydrofolate + L-Glutamate <=> Tetrahydrofolate + N-Formimino-L-glutamate (R02287, EC 2.1.2.5). Catalysed by glutamate formiminotransferase / 5-formyltetrahydrofolate cyclo-ligase: IMCC26256_112007.
- 5,10-Methenyltetrahydrofolate => Tetrahydrofolate. 5'-Phosphoribosylglycinamide + 5,10-Methenyltetrahydrofolate + H2O <=> 5'-Phosphoribosyl-N-formylglycinamide + Tetrahydrofolate (R04326, EC 2.1.2.2). Catalysed by phosphoribosylglycinamide formyltransferase 1: IMCC26256_112043.
- Folinic acid => Tetrahydrofolate. Folinic acid + L-Glutamate <=> Tetrahydrofolate + N-Formyl-L-glutamate (R03189, EC 2.1.2.5). Catalysed by glutamate formiminotransferase / 5-formyltetrahydrofolate cyclo-ligase: IMCC26256_112007.
- 10-Formyltetrahydrofolate => Tetrahydrofolate. 10-Formyltetrahydrofolate + H2O <=> Formate + Tetrahydrofolate (R00944, EC 3.5.1.10). Catalysed by formyltetrahydrofolate deformylase: IMCC26256_11632.
- 10-Formyltetrahydrofolate <=> Tetrahydrofolate. 10-Formyltetrahydrofolate + 5'-Phosphoribosylglycinamide <=> Tetrahydrofolate + 5'-Phosphoribosyl-N-formylglycinamide (R04325, EC 2.1.2.2). Catalysed by phosphoribosylglycinamide formyltransferase 1: IMCC26256_112043.
- 10-Formyltetrahydrofolate <=> Tetrahydrofolate. 10-Formyltetrahydrofolate + 1-(5'-Phosphoribosyl)-5-amino-4-imidazolecarboxamide <=> Tetrahydrofolate + 1-(5'-Phosphoribosyl)-5-formamido-4-imidazolecarboxamide (R04560, EC 2.1.2.3). Catalysed by phosphoribosylaminoimidazolecarboxamide formyltransferase / IMP cyclohydrolase: IMCC26256_112042.

Other genes on the map:
- IMCC26256_111133: glycine dehydrogenase (decarboxylating) alpha subunit\/glycine dehydrogenase (decarboxylating) beta subunit [K00281; EC 1.4.4.2]
- IMCC26256_111948: dihydrolipoamide dehydrogenase [K00382; EC 1.8.1.4]

Modules complete in this genome:
- Glycine cleavage system (M00621)
